Carbohydrate-active enzymes of one genome, by CAZy family (locus or protein name [GenBank protein]).
Glycoside Hydrolases (GH) in 40 proteins; GlycosylTransferases (GT) in 51 proteins; Polysaccharide Lyases (PL) in 1 proteins; Carbohydrate Esterases (CE) in 5 proteins; Carbohydrate-Binding Modules (CBM) in 4 proteins

GH2 (1): C6369_007130 [AYA24287.1]
GH3 (2): C6369_005510 [AYA24002.1]; C6369_015490 [AYA25739.1]
GH13 (5): C6369_021770 (TreY) [AYA26811.1]; C6369_016395 [AYA25896.1]; C6369_016790 [AYA27867.1]; C6369_012510 (TreS) [AYA25215.1]; C6369_021800 (TreZ) [AYA26817.1]
GH15 (4): C6369_022705 [AYA26982.1]; C6369_013050 [AYA25312.1]; C6369_010970 (OtsB) [AYA27749.1]; C6369_013205 [AYA25339.1]
GH19 (1): C6369_019560 [AYA26430.1]
GH23 (3): C6369_001255 [AYA23323.1]; C6369_025895 [AYA27501.1]; C6369_000410 [AYA23194.1]
GH26 (1): C6369_023195 [AYA27996.1]
GH39 (2): C6369_005130 [AYA23940.1]; C6369_005120 [AYA23938.1]
GH57 (1): C6369_023075 [AYA27994.1]
GH63 (1): C6369_008285 [AYA24492.1]
GH65 (1): C6369_020220 [AYA26530.1]
GH76 (1): C6369_004220 [AYA27609.1]
GH77 (1): C6369_015930 (MalQ) [AYA25816.1]
GH140 (1): C6369_006255 [AYA27655.1]
GH178 (1): C6369_012260 [AYA25170.1]
GH183 (1): C6369_010360 [AYA27735.1]
GHnc (10): C6369_014105 [AYA25498.1]; C6369_013970 [AYA25478.1]; C6369_013730 [AYA25434.1]; C6369_023500 [AYA28004.1]; C6369_005190 [AYA23950.1]; C6369_012740 [AYA25254.1]; C6369_003040 [AYA23599.1]; C6369_014875 [AYA25630.1]; C6369_019285 [AYA26388.1]; C6369_014665 [AYA25597.1]
GT1 (2): C6369_024285 [AYA27243.1]; C6369_017760 [AYA26127.1]
GT2 (11): C6369_009390 [AYA24688.1]; C6369_024905 (MftF) [AYA27351.1]; C6369_020450 [AYA26569.1]; C6369_021995 [AYA26855.1]; C6369_012540 [AYA25221.1]; C6369_009675 [AYA24737.1]; C6369_004765 [AYA23882.1]; C6369_009500 [AYA27721.1]; C6369_005180 [AYA23948.1]; C6369_023880 [AYA28017.1]; C6369_009735 [AYA24747.1]
GT4 (13): C6369_012250 [AYA25168.1]; C6369_022075 [AYA26868.1]; C6369_023080 [AYA27044.1]; C6369_005555 [AYA24010.1]; C6369_009415 [AYA24689.1]; C6369_005095 [AYA23933.1]; C6369_014835 (GlgA) [AYA27823.1]; C6369_003050 (MshA) [AYA23601.1]; C6369_003290 [AYA23644.1]; C6369_018255 [AYA26205.1]; C6369_005165 [AYA27635.1]; C6369_005110 [AYA23936.1]; C6369_004000 [AYA23762.1]
GT4+GT4 (1): C6369_009410 [AYA27718.1]
GT20 (2): C6369_003270 [AYA23641.1]; C6369_011655 [AYA25067.1]
GT26 (2): C6369_009370 [AYA24685.1]; C6369_004770 [AYA23883.1]
GT28 (1): C6369_021915 (MurG) [AYA26839.1]
GT35 (1): C6369_016400 [AYA25897.1]
GT39 (1): C6369_013665 [AYA25421.1]
GT51 (3): C6369_008160 [AYA24471.1]; C6369_008120 [AYA24464.1]; C6369_010440 [AYA24864.1]
GT53 (3): C6369_009565 [AYA24716.1]; C6369_009570 [AYA24717.1]; C6369_023170 [AYA27060.1]
GT81 (1): C6369_014810 [AYA25620.1]
GT83 (1): C6369_009680 [AYA24738.1]
GT85 (1): C6369_009625 [AYA24728.1]
GT87 (3): C6369_007345 [AYA24328.1]; C6369_008800 [AYA24583.1]; C6369_014685 (fragment) [AYA25600.1]
GT89 (1): C6369_009515 [AYA24706.1]
GT119 (3): C6369_021920 (FtsW) [AYA26840.1]; C6369_008715 [AYA24569.1]; C6369_015670 [AYA25769.1]
GTnc (1): C6369_019755 [AYA26461.1]
PL12 (1): C6369_009395 [AYA27716.1]
CE1 (3): C6369_012445 [AYA27777.1]; C6369_009520 [AYA24707.1]; C6369_009525 [AYA24708.1]
CE14 (2): C6369_014710 (MshB) [AYA25604.1]; C6369_014120 (McA) [AYA25501.1]
CBM48+GH13 (3): C6369_021765 (GlgX) [AYA26810.1]; C6369_023130 (GlgX) [AYA27054.1]; C6369_016390 (GlgB) [AYA25895.1]
CBM50+CBM50+CBM50+CBM50 (1): C6369_020170 [AYA27951.1]

Together, these records describe Rhodococcus rhodochrous EP4.